Cell cycle organisation > germline development > gamete fusion > gamete fusion factor (DMP8-9)
Schrenkiella parvula, MapMan bin assignment (PLAZA 5.0)

Identifier: 13.7.2.2
Parent bin: Cell cycle organisation > germline development > gamete fusion

Genes assigned to this bin (2):
- Sp6g33700
- Sp7g02360
